A KEGG organism pathway
Organism: Heliomicrobium modesticaldum (Prokaryotes > Bacteria > Clostridia > Heliomicrobium)
Derived from the reference map by orthology, which does not show that the pathway is active here.

Reactions
  D-Glucose 1-phosphate => UDP-glucose. UTP + D-Glucose 1-phosphate <=> Diphosphate + UDP-glucose (R00289, EC 2.7.7.9). Catalysed by UTP--glucose-1-phosphate uridylyltransferase: galU (HM1_1115).
  D-Ribulose 5-phosphate <=> D-Xylulose 5-phosphate (R01529, EC 5.1.3.1). Catalysed by ribulose-phosphate 3-epimerase: rpe (HM1_2140).
  D-Ribulose 1-phosphate <=> Glycerone phosphate + Glycolaldehyde (R12696, EC 4.1.2.17). Catalysed by L-fuculose-phosphate aldolase: araD (HM1_1725).

Name of this pathway: Pentose and glucuronate interconversions - Heliomicrobium modesticaldum
KEGG pathway hmo00040
Class: Metabolism > Carbohydrate metabolism
